N(7)-methylguanine-tRNA biosynthesis in Secundilactobacillus paracollinoides

Class: tRNA modification. Proteins placed by automatic annotation (unreviewed entries).

Member: tRNA (guanine(46)-N(7))-methyltransferase (EC 2.1.1.33). Genes: trmB (AYR63_14095, A0A1B2J1D0)
  guanosine(46) in tRNA + S-adenosyl-L-methionine = N(7)-methylguanosine(46) in tRNA + S-adenosyl-L-homocysteine [RHEA:42708]
